Organism: Eudyptes chrysocome. Proteins placed by automatic annotation (unreviewed entries).

Member: diphthine--ammonia ligase (EC 6.3.1.14). Genes: DPH6 (FQV12_0015398, A0A8J4KDR8)
  diphthine-[translation elongation factor 2] + NH4(+) + ATP = diphthamide-[translation elongation factor 2] + AMP + diphosphate + H(+) [RHEA:19753]
Member: 2-(3-amino-3-carboxypropyl)histidine synthase (EC 2.5.1.108). Genes: DPH1 (FQV12_0012590, A0A8J4KJL8)
  L-histidyl-[translation elongation factor 2] + S-adenosyl-L-methionine = 2-[(3S)-amino-3-carboxypropyl]-L-histidyl-[translation elongation factor 2] + S-methyl-5'-thioadenosine + H(+) [RHEA:36783]
Member: diphthine methyl ester synthase (EC 2.1.1.314). Genes: DPH5 (FQV12_0012709, A0A8J4KFV0)
  2-[(3S)-amino-3-carboxypropyl]-L-histidyl-[translation elongation factor 2] + 4 S-adenosyl-L-methionine = diphthine methyl ester-[translation elongation factor 2] + 4 S-adenosyl-L-homocysteine + 3 H(+) [RHEA:42652]
Other members. Genes: DPH2 (FQV12_0008762, A0A8J4KK01)

Pathway: peptidyl-diphthamide biosynthesis (protein modification) in Eudyptes chrysocome.
